A KEGG organism pathway
Organism: Agrilutibacter solisilvae (Prokaryotes > Bacteria > other Gammaproteobacteria > Agrilutibacter)
Derived from the reference map by orthology, which does not show that the pathway is active here.
Only part of this genome's gene assignments is listed here.

[Genes]
  I8J32_014945: hydroxymethylglutaryl-CoA lyase [K01640; EC 4.1.3.4]
  nudC (I8J32_006195): NAD+ diphosphatase [K03426; EC 3.6.1.22]

The pathway described above: Peroxisome - Agrilutibacter solisilvae
KEGG pathway lsf04146
Class: Cellular Processes > Transport and catabolism
